Organism: Mycobacterium bourgelatii. Proteins placed by automatic annotation (unreviewed entries).

Sub-pathway: malonyl-CoA from acetyl-CoA
Step 1 of 1: biotin carboxylase (EC 6.3.4.14). Genes: MBOU_18680 (A0A7I9YMB8)
  N(6)-biotinyl-L-lysyl-[protein] + hydrogencarbonate + ATP = N(6)-carboxybiotinyl-L-lysyl-[protein] + ADP + phosphate + H(+) [RHEA:13501]

Pathway: malonyl-CoA biosynthesis (lipid metabolism) in Mycobacterium bourgelatii.
